Organism: Methylomonas methanica MC09. Proteins placed by automatic annotation (unreviewed entries).

Sub-pathway: CDP-diacylglycerol from sn-glycerol 3-phosphate
Step 3 of 3: phosphatidate cytidylyltransferase (EC 2.7.7.41). Genes: Metme_1639 (G0A1J7)
  a 1,2-diacyl-sn-glycero-3-phosphate + CTP + H(+) = a CDP-1,2-diacyl-sn-glycerol + diphosphate [RHEA:16229]

Pathway: CDP-diacylglycerol biosynthesis (phospholipid metabolism) in Methylomonas methanica MC09.
